Protoporphyrin-IX biosynthesis in Bacillus timonensis

Class: Porphyrin-containing compound metabolism. Proteins placed by automatic annotation (unreviewed entries).

Sub-pathway: 5-aminolevulinate from L-glutamyl-tRNA(Glu)
Step 1 of 2: glutamyl-tRNA reductase (EC 1.2.1.70). Genes: hemA (E1I69_00065, A0A4S3PZ95)
  (S)-4-amino-5-oxopentanoate + tRNA(Glu) + NADP(+) = L-glutamyl-tRNA(Glu) + NADPH + H(+) [RHEA:12344]
Step 2 of 2: glutamate-1-semialdehyde 2,1-aminomutase (EC 5.4.3.8). Genes: hemL (E1I69_09810, A0A4S3PU26), hemL (E1I69_00090, A0A4S3PZV2)
  (S)-4-amino-5-oxopentanoate = 5-aminolevulinate [RHEA:14265]

Sub-pathway: coproporphyrinogen-III from 5-aminolevulinate
Step 1 of 4: porphobilinogen synthase (EC 4.2.1.24). Genes: hemB (E1I69_00085, A0A4V3V8L9)
  2 5-aminolevulinate = porphobilinogen + 2 H2O + H(+) [RHEA:24064]
Step 3 of 4: uroporphyrinogen-III synthase (EC 4.2.1.75). Genes: E1I69_00080 (A0A4S3Q1G7)
  hydroxymethylbilane = uroporphyrinogen III + H2O [RHEA:18965]
Step 4 of 4: uroporphyrinogen decarboxylase (EC 4.1.1.37). Genes: hemE (E1I69_10665, A0A4S3PST7)
  uroporphyrinogen III + 4 H(+) = coproporphyrinogen III + 4 CO2 [RHEA:19865]
